Organism: Salvia bowleyana
Source: MapMan bin assignment (PLAZA 5.0)

Voltage-gated calcium cation channel (2):
SalBow1G3138, SalBow1G0286

Voltage-gated potassium cation channel (10):
SalBow1G2224, SalBow1G6075, SalBow4G0397, SalBow4G1672, SalBow5G4646, SalBow6G3449, SalBow7G4724, SalBow8G1910, SalBow8G4368, SalBow8G4447

Voltage-gated potassium cation channel (5):
SalBow8G4014, SalBow6G6010, SalBow7G1765, SalBow1G1503, SalBow8G3015

Cyclic nucleotide-gated cation channel (20):
SalBow1G0934, SalBow1G1307, SalBow1G2086, SalBow1G5626, SalBow1G6273, SalBow2G1417, SalBow3G0895, SalBow3G1444, SalBow4G0127, SalBow4G0384, SalBow4G2993, SalBow5G0077, SalBow5G2144, SalBow6G0494, SalBow6G6912, SalBow8G0505, SalBow8G1357, SalBow8G2125, SalBow8G4480, SalBow8G4936

Cation channel (2):
SalBow2G1414, SalBow6G6351

MapMan bin: Solute transport > channels > VIC superfamily
Identifier: 24.3.2
Parent bin: Solute transport > channels
Child terms with annotated genes: Solute transport > channels > VIC superfamily > voltage-gated calcium cation channel (TPC) (2); Solute transport > channels > VIC superfamily > voltage-gated potassium cation channel (AKT/SKOR/GORK) (10); Solute transport > channels > VIC superfamily > voltage-gated potassium cation channel (TPK/KCO) (5); Solute transport > channels > VIC superfamily > cyclic nucleotide-gated cation channel (CNGC) (20); Solute transport > channels > VIC superfamily > cation channel (DMI1) (2)
